Organism: Trifolium pratense
Source: MapMan bin assignment (PLAZA 5.0)

Genes assigned to this bin (1):
- TPR.G15421

MapMan bin: Cellular respiration > oxidative phosphorylation > cytochrome c reductase complex > Rieske iron-sulphur component UCR1
Identifier: 2.4.3.4
Parent bin: Cellular respiration > oxidative phosphorylation > cytochrome c reductase complex
